Hydrogen sulfide biosynthesis in Armillaria ostoyae

Class: Sulfur metabolism. Proteins placed by automatic annotation (unreviewed entries).

Sub-pathway: sulfite from sulfate
Step 1 of 3: sulfate adenylyltransferase (EC 2.7.7.4). Genes: MET3 (ARMOST_13699, A0A284RNM1)
  sulfate + ATP + H(+) = adenosine 5'-phosphosulfate + diphosphate [RHEA:18133]
Step 1 of 3: sulfate adenylyltransferase (EC 2.7.7.4); adenylyl-sulfate kinase (EC 2.7.1.25). Genes: MET3 (ARMOST_00739, A0A284QLZ4)
  sulfate + ATP + H(+) = adenosine 5'-phosphosulfate + diphosphate [RHEA:18133]
  adenosine 5'-phosphosulfate + ATP = 3'-phosphoadenylyl sulfate + ADP + H(+) [RHEA:24152]
Step 2 of 3: adenylyl-sulfate kinase (EC 2.7.1.25). Genes: ARMOST_00267 (A0A284QKM3), ARMOST_12459 (A0A284RJZ0)
  adenosine 5'-phosphosulfate + ATP = 3'-phosphoadenylyl sulfate + ADP + H(+) [RHEA:24152]
